DTDP-L-rhamnose biosynthesis in Nocardia stercoris

Class: Carbohydrate biosynthesis. Proteins placed by automatic annotation (unreviewed entries).

Member: dTDP-4-dehydrorhamnose 3,5-epimerase (EC 5.1.3.13). Genes: rfbC (EBN03_14425, A0A3M2L5G0)
  dTDP-4-dehydro-6-deoxy-alpha-D-glucose = dTDP-4-dehydro-beta-L-rhamnose [RHEA:16969]
Other members. Genes: rfbD (EBN03_01900, A0A3M2LEB1)
